Organism: Canis familiaris

Inferred computationally, by protein orthology, from the curated human pathway; names of forms and residue numbers follow that pathway's proteins.

Steps, following the curated links (steps without a link are placed after those that make their inputs):

Step 1: Recognition of AAUAAA sequence by CPSF
Reaction: capped intronless pre-mRNA:CBC complex + CPSF => CPSF:capped intronless pre-mRNA:CBC complex
Takes place in: nucleoplasm
Where:
  capped intronless pre-mRNA:CBC complex = complex of Capped intronless pre-mRNA, A0A8I3PC57, NCBP1
  CPSF = complex of SYMPK, CPSF1, FIP1L1, WDR33, CPSF2, CPSF4, CPSF3
  CPSF:capped intronless pre-mRNA:CBC complex = complex of capped intronless pre-mRNA:CBC complex, CPSF
References, PMID: 2408761
Follows, from another pathway: Recognition and binding of the mRNA cap by the cap-binding complex
Followed by: step 2

Step 2: Recruitment of CstF to the CPSF Bound Pre-mRNA
Reaction: CPSF:capped intronless pre-mRNA:CBC complex + CSTF heterotrimer => CstF:CPSF:capped intronless pre-mRNA:CBC complex
Takes place in: nucleoplasm
Where:
  CSTF heterotrimer = complex of CSTF2,CSTF2T, CSTF3, CSTF1
  CSTF2,CSTF2T = any of CSTF2, CSTF2T
  CstF:CPSF:capped intronless pre-mRNA:CBC complex = complex of CPSF:capped intronless pre-mRNA:CBC complex, CSTF heterotrimer
References, PMID: 10371034

Step 3: Cleavage of Intronless Pre-mRNA at 3'-end
Reaction: intronless pre-mRNA cleavage complex => upstream mRNA fragment:CPSF:PAP:PABPN1 complex + CF II + downstream intronless mRNA fragment + CF I + CSTF heterotrimer
Takes place in: nucleoplasm
Where:
  intronless pre-mRNA cleavage complex = complex of Ghost homologue of PABPN1, CstF:CPSF:capped intronless pre-mRNA:CBC complex, CF II, CF I, PAPOLA
  CF II = complex of CLP1, PCF11
  CF I = complex of CPSF6-2, CPSF6-1, CPSF7, NUDT21
  upstream mRNA fragment:CPSF:PAP:PABPN1 complex = complex of upstream intronless mRNA fragment, Ghost homologue of PABPN1, A0A8I3PC57, NCBP1, PAPOLA, CPSF
References, PMID: 10371034

Participating genes (19): A0A8I3PC57, CLP1, CPSF1, CPSF2, CPSF3, CPSF4, CPSF6, CPSF7, CSTF1, CSTF2, CSTF2T, CSTF3, FIP1L1, NCBP1, NUDT21, PAPOLA, PCF11, SYMPK, WDR33

These steps make up the pathway: Processing of Intronless Pre-mRNAs
Reactome R-CFA-77595

Parent pathway: Processing of Capped Intronless Pre-mRNA

References, PMID: 11909521